Ubiquinone biosynthesis in Methyloligella GL2

Genome GCF_013341275.1 (Alphaproteobacteria); 4 of 9 orthologous groups present.

- UbiA, 4-hydroxybenzoate polyprenyltransferase (COG0382; EC 2.5.1.39): HT051_RS03170 (WP_174540698.1, 290 aa), HT051_RS07415 (WP_174541444.1, 490 aa), HT051_RS13330 (WP_174542488.1, 323 aa)
  an all-trans-polyprenyl diphosphate + 4-hydroxybenzoate = a 4-hydroxy-3-(all-trans-polyprenyl)benzoate + diphosphate
- UbiH, 2-polyprenyl-6-methoxyphenol hydroxylase (COG0654; EC 1.14.13.240): HT051_RS01560 (WP_246810139.1, 418 aa), HT051_RS07435 (WP_174541447.1, 391 aa), HT051_RS09500 (WP_174541807.1, 418 aa), HT051_RS14975 (WP_174542774.1, 417 aa)
  a 2-(all-trans-polyprenyl)phenol + NADPH + O2 + H(+) = a 3-(all-trans-polyprenyl)benzene-1,2-diol + NADP(+) + H2O
- AarF, Probable protein kinase of UbiI (COG0661): HT051_RS04600 (WP_174540940.1, 456 aa), HT051_RS15000 (WP_174542778.1, 521 aa)
- UbiG, 2-polyprenyl-6-hydroxyphenol methylase (COG2227; EC 2.1.1.222): HT051_RS01370 (WP_174540371.1, 207 aa), HT051_RS03485 (WP_174542843.1, 248 aa)
  a 3-(all-trans-polyprenyl)benzene-1,2-diol + S-adenosyl-L-methionine = a 2-methoxy-6-(all-trans-polyprenyl)phenol + S-adenosyl-L-homocysteine + H(+)
Not found in this genome: UbiC (COG3161), UbiD (COG0043), UbiX (COG0163), COQ7 (COG2941), COQ4 (COG5031)
